ENOX1: predicted functional interactions
Reactome functional interaction network. Organism: Homo sapiens.

ENOX1 has a predicted functional interaction (classifier score) with ENOX2 (0.92).